Riboflavin metabolism - Guptibacillus hwajinpoensis
KEGG pathway phj00740
Organism: Guptibacillus hwajinpoensis (Prokaryotes > Bacteria > Bacilli > Guptibacillus)
Genes are placed on KEGG's reference pathway by orthology. The organism may not use every step.
Class: Metabolism > Metabolism of cofactors and vitamins

Riboflavin biosynthesis, plants and bacteria, GTP => riboflavin/FMN/FAD (module M00125, complete in this genome)
Step 1: GTP => 2,5-Diamino-6-(5-phospho-D-ribosylamino)pyrimidin-4(3H)-one. GTP + 4 H2O <=> Formate + 2,5-Diamino-6-(5-phospho-D-ribosylamino)pyrimidin-4(3H)-one + 2 Orthophosphate (R00425, EC 3.5.4.25). Catalysed by 3,4-dihydroxy 2-butanone 4-phosphate synthase / GTP cyclohydrolase II: LC071_02890.
Step 2: 2,5-Diamino-6-(5-phospho-D-ribosylamino)pyrimidin-4(3H)-one => 5-Amino-6-(5'-phosphoribosylamino)uracil. 2,5-Diamino-6-(5-phospho-D-ribosylamino)pyrimidin-4(3H)-one + H2O <=> 5-Amino-6-(5'-phosphoribosylamino)uracil + Ammonia (R03459, EC 3.5.4.26). Catalysed by diaminohydroxyphosphoribosylaminopyrimidine deaminase / 5-amino-6-(5-phosphoribosylamino)uracil reductase: ribD (LC071_02900).
Step 3: 5-Amino-6-(5'-phosphoribosylamino)uracil => 5-Amino-6-(5'-phospho-D-ribitylamino)uracil. 5-Amino-6-(5'-phospho-D-ribitylamino)uracil + NADP+ <=> 5-Amino-6-(5'-phosphoribosylamino)uracil + NADPH + H+ (R03458, EC 1.1.1.193). Catalysed by diaminohydroxyphosphoribosylaminopyrimidine deaminase / 5-amino-6-(5-phosphoribosylamino)uracil reductase: ribD.
Step 4: 5-Amino-6-(5'-phospho-D-ribitylamino)uracil => 5-Amino-6-(1-D-ribitylamino)uracil. 5-Amino-6-(5'-phospho-D-ribitylamino)uracil + H2O <=> 5-Amino-6-(1-D-ribitylamino)uracil + Orthophosphate (R07280, EC 3.1.3.104). Catalysed by 5-amino-6-(5-phospho-D-ribitylamino)uracil phosphatase: LC071_20545.
Step 5: New starting compound: D-Ribulose 5-phosphate => L-3,4-Dihydroxybutan-2-one 4-phosphate. D-Ribulose 5-phosphate <=> L-3,4-Dihydroxybutan-2-one 4-phosphate + Formate (R07281, EC 4.1.99.12). Catalysed by 3,4-dihydroxy 2-butanone 4-phosphate synthase / GTP cyclohydrolase II: LC071_02890.
Step 6: 5-Amino-6-(1-D-ribitylamino)uracil + L-3,4-Dihydroxybutan-2-one 4-phosphate => 6,7-Dimethyl-8-(D-ribityl)lumazine. 5-Amino-6-(1-D-ribitylamino)uracil + L-3,4-Dihydroxybutan-2-one 4-phosphate <=> 6,7-Dimethyl-8-(D-ribityl)lumazine + 2 H2O + Orthophosphate (R04457, EC 2.5.1.78). Catalysed by 6,7-dimethyl-8-ribityllumazine synthase: ribE (LC071_02885).
Step 7: 6,7-Dimethyl-8-(D-ribityl)lumazine => Riboflavin. 2 6,7-Dimethyl-8-(D-ribityl)lumazine <=> Riboflavin + 5-Amino-6-(1-D-ribitylamino)uracil (R00066, EC 2.5.1.9). Catalysed by riboflavin synthase: ribE (LC071_02895).
Step 8: Riboflavin => FMN. ATP + Riboflavin <=> ADP + FMN (R00549, EC 2.7.1.26). Catalysed by riboflavin kinase / FMN adenylyltransferase: ribF (LC071_22070).
Step 9: FMN => FAD. ATP + FMN <=> Diphosphate + FAD (R00161, EC 2.7.7.2). Catalysed by riboflavin kinase / FMN adenylyltransferase: ribF.

Further reactions
* FMN => Reduced FMN. Reduced FMN + NADP+ <=> FMN + NADPH + H+ (R05706, EC 1.5.1.38). Catalysed by FMN reductase (NADPH): nfsA (LC071_03900).
* Dimethylallyl diphosphate => Dimethylallyl phosphate. Dimethylallyl diphosphate + H2O <=> Dimethylallyl phosphate + Orthophosphate (R12896, EC 3.6.1.-). Catalysed by ADP-ribose diphosphatase: LC071_03010.

Modules complete in this genome
* Riboflavin biosynthesis, plants and bacteria, GTP => riboflavin/FMN/FAD (M00125)
